Organism: Saccharothrix syringae. Proteins placed by automatic annotation (unreviewed entries).

Sub-pathway: L-kynurenine from L-tryptophan
Step 1 of 2: tryptophan 2,3-dioxygenase (EC 1.13.11.11). Genes: kynA (EKG83_01460, A0A5Q0GRJ2), kynA (EKG83_27620, A0A5Q0HFC9)
  L-tryptophan + O2 = N-formyl-L-kynurenine [RHEA:24536]

Pathway: L-tryptophan degradation via kynurenine pathway (amino-acid degradation) in Saccharothrix syringae.
